Transcriptional misregulation in cancer - Capricornis sumatraensis (Sumatran serow)
KEGG pathway csum05202
Organism: Capricornis sumatraensis (Sumatran serow) (Eukaryotes > Animals > Mammals > Artiodactyla)
Projected from a reference pathway through KEGG orthologs, so not all of it need apply to this organism.
Class: Human Diseases > Cancer: overview

In tumor cells, genes encoding transcription factors (TFs) are often amplified, deleted, rearranged via chromosomal translocation and inversion, or subjected to point mutations that result in a gain- or loss-of- function. In hematopoietic cancers and solid tumors, the translocations and inversions increase or deregulate transcription of the oncogene. Recurrent chromosome translocations generate novel fusion oncoproteins, which are common in myeloid cancers and soft-tissue sarcomas. The fusion proteins have aberrant transcriptional function compared to their wild-type counterparts. These fusion transcription factors alter expression of target genes, and thereby result in a variety of altered cellular properties that contribute to the tumourigenic process.

[Interactions and regulation (reference wiring, genes placed by orthology)]
SP1 binds ZBTB17.
CEBPA induces expression of PER2.
LYL1 binds TCF3.
SPI1 induces expression of CD14, ITGAM and FCGR1A.
RXRA/RXRB/RXRG binds PPARG.
SIN3A binds NCOR1.
NFKBIZ binds NFKB1/RELA.

[Genes]
HPGD (138081055): 15-hydroxyprostaglandin dehydrogenase (NAD) [K00069; EC 1.1.1.141]
FUT8 (138072860): glycoprotein 6-alpha-L-fucosyltransferase [K00717; EC 2.4.1.68]
ELANE (138085960): (RefSeq) neutrophil elastase [K01327; EC 3.4.21.37]
PLAT (138078078): tissue plasminogen activator [K01343; EC 3.4.21.68]
PLAU (138087363): urokinase plasminogen activator [K01348; EC 3.4.21.73]
138092342: matrix metalloproteinase-3 (stromelysin 1, progelatinase) [K01394; EC 3.4.24.17]
WNT16 (138080400): wingless-type MMTV integration site family, member 16 [K01558]
BAX (138096329): apoptosis regulator BAX [K02159]
BCL2A1 (138095492): hematopoietic Bcl-2-related protein A1 [K02162]
CDK9 (138078890): cyclin-dependent kinase 9 [K02211; EC 2.7.11.22, 2.7.11.23]
NFKB1 (138082416): nuclear factor NF-kappa-B p105 subunit [K02580]
NGFR (138083114): tumor necrosis factor receptor superfamily member 16 [K02583]
PER2 (138073740): period circadian protein 2 [K02633]
CD40 (138091542): tumor necrosis factor receptor superfamily member 5 [K03160]
TRAF1 (138081186): TNF receptor-associated factor 1 [K03172]
NTRK1 (138071711): neurotrophic tyrosine kinase receptor type 1 [K03176; EC 2.7.10.1]
ETV6 (138077734): ETS translocation variant 6/7 [K03211]
POLK (138074468): DNA polymerase kappa [K03511; EC 2.7.7.7]
PDGFA (138076081): platelet-derived growth factor subunit A [K04359]
ELK4 (138090725): ETS domain-containing protein Elk-4 [K04376]
MYC (138088435): Myc proto-oncogene protein [K04377]
IL1R2 (138083216): interleukin 1 receptor type II [K04387]
TGFBR2 (138087635): TGF-beta receptor type-2 [K04388; EC 2.7.11.30]
CD14 (138085334): monocyte differentiation antigen CD14 [K04391]
GADD45A (138072961): growth arrest and DNA-damage-inducible protein [K04402]
GADD45G (138081121): growth arrest and DNA-damage-inducible protein [K04402]
GADD45B (138085481): growth arrest and DNA-damage-inducible protein [K04402]
TP53 (138083162): tumor protein p53 [K04451]
DDIT3 (138077801): DNA damage-inducible transcript 3 [K04452]
MAX (138072855): Max protein [K04453]
MEF2C (138086046): MADS-box transcription enhancer factor 2C [K04454]
138075465: Bcl-2-like 1 (apoptosis regulator Bcl-X) [K04570]
BCL2L1 (138091252): Bcl-2-like 1 (apoptosis regulator Bcl-X) [K04570]
NCOR1 (138084760): nuclear receptor co-repressor 1 [K04650]
SMAD1 (138093468): mothers against decapentaplegic homolog 1 [K04676]
SP1 (138078356): transcription factor Sp1 [K04684]
ATM (138092613): serine-protein kinase ATM [K04728; EC 2.7.11.1]
RELA (138083029): transcription factor p65 [K04735]
IL3 (138085127): interleukin 3 [K04736]
IL2RB (138078489): interleukin 2 receptor beta [K05069]
IGF1R (138094861): insulin-like growth factor 1 receptor [K05087; EC 2.7.10.1]
CSF1R (138086624): macrophage colony-stimulating factor 1 receptor [K05090; EC 2.7.10.1]
FLT3 (138089022): fms-related tyrosine kinase 3 [K05092; EC 2.7.10.1]
FLT1 (138088996): FMS-like tyrosine kinase 1 [K05096; EC 2.7.10.1]
MET (138079844): proto-oncogene tyrosine-protein kinase Met [K05099; EC 2.7.10.1]
GRIA3 (138071212): glutamate receptor 3 [K05199]
IL6 (138080389): interleukin 6 [K05405]
CD86 (138076324): CD86 antigen [K05413]
CSF2 (138086524): granulocyte-macrophage colony-stimulating factor [K05427]
IGF1 (138077911): insulin-like growth factor 1 [K05459]
PTK2 (138088546): focal adhesion kinase 1 [K05725; EC 2.7.10.2]
PTCRA (138069774): pre T-cell antigen receptor alpha [K06056]
HDAC1 (138075432): histone deacetylase 1/2 [K06067; EC 3.5.1.98]
HDAC2 (138089533): histone deacetylase 1/2 [K06067; EC 3.5.1.98]
ITGAM (138075843): integrin alpha M [K06461]
FCGR1A (138073704): high affinity immunoglobulin gamma Fc receptor I [K06498]
PROM1 (138082157): prominin 1 [K06532]
ITGB7 (138078301): integrin beta 7 [K06590]
CDKN2C (138074070): cyclin-dependent kinase inhibitor 2C [K06622]
CDKN1B (138078462): cyclin-dependent kinase inhibitor 1B [K06624]
CDKN1A (138098057): cyclin-dependent kinase inhibitor 1A [K06625]
CCNA2 (138081897): cyclin-A [K06627]
CCNA1 (138089191): cyclin-A [K06627]
MDM2 (138077631): E3 ubiquitin-protein ligase Mdm2 [K06643; EC 2.3.2.27]
FOXO1 (138088956): forkhead box protein O1 [K07201]
HHEX (138070344): homeobox protein HEX [K08024]
RUNX1 (138082124): runt-related transcription factor 1 [K08367]
RXRA (138092327): retinoid X receptor alpha [K08524]
RXRB (138098017): retinoid X receptor beta [K08525]
RXRG (138073248): retinoid X receptor gamma [K08526]
RARA (138084400): retinoic acid receptor alpha [K08527]
PPARG (138086941): peroxisome proliferator-activated receptor gamma [K08530]
NR4A3 (138080835): nuclear receptor subfamily 4 group A member 3 [K08559]
CDK14 (138079955): cyclin-dependent kinase 14 [K08821; EC 2.7.11.22]
BMP2K (138082177): BMP2 inducible kinase [K08854; EC 2.7.11.1]
MAF (138095950): transcription factor Maf [K09035]
ATF1 (138079069): activating transcription factor 1 [K09053]
CEBPA (138095955): CCAAT/enhancer binding protein (C/EBP), alpha [K09055]
TCF3 (138085186): transcription factor E2-alpha [K09063]
TFE3 (138070667): transcription factor E3 [K09105]
MYCN (138088793): N-myc proto-oncogene protein [K09109]
KMT2A (138092640): [histone H3]-lysine4 N-trimethyltransferase MLL1 [K09186; EC 2.1.1.354]
WT1 (138092487): Wilms tumor protein 1 [K09234]
REL (138075241): c-Rel proto-oncogene protein [K09254]
RUNX2 (138069353): runt-related transcription factor 2 [K09278]
HMGA2 (138079264): high mobility group AT-hook protein 2 [K09283]
PAX8 (138075036): paired box protein 8 [K09293]
ZEB1 (138091293): zinc finger homeobox protein 1 [K09299]
TLX1 (138070467): T-cell leukemia homeobox protein 1 [K09340]
PBX1 (138073283): pre-B-cell leukemia transcription factor 1 [K09355]
PAX3 (138075963): paired box protein 3/7 [K09381]
PAX7 (138076110): paired box protein 3/7 [K09381]
PAX5 (138080900): paired box protein 5 [K09383]
ETV1 (138079847): ets translocation variant 1 [K09431]
ERG (138081047): transcriptional regulator ERG [K09435]
FLI1 (138082752): friend leukemia integration 1 transcription factor [K09436]
FEV (138076881): ETS oncogene family protein FEV [K09437]
SPI1 (138092696): transcription factor PU.1 [K09438]
MITF (138086910): microphthalmia-associated transcription factor [K09455]
TMPRSS2 (138079786): transmembrane protease serine 2 [K09633; EC 3.4.21.122]
CXCL8 (138082320): interleukin 8 [K10030]
CEBPB (138091768): CCAAT/enhancer binding protein (C/EBP), beta [K10048]
CEBPE (138074418): CCAAT/enhancer binding protein (C/EBP), epsilon [K10051]
RUNX1T1 (138088488): CBFA2/RNUX1 translocation partner 1 [K10053]
PML (138095386): E3 SUMO-protein ligase PML [K10054; EC 2.3.2.-]
ZBTB16 (138092644): zinc finger and BTB domain-containing protein 16 [K10055]
JUP (138084549): junction plakoglobin [K10056]
IGFBP3 (138079830): insulin-like growth factor-binding protein 3 [K10138]
DDB2 (138093258): DNA damage-binding protein 2 [K10140]
CCND2 (138077929): G1/S-specific cyclin-D2 [K10151]
ZBTB17 (138090413): zinc finger and BTB domain-containing protein 17 [K10500]
MPO (138083717): myeloperoxidase [K10789; EC 1.11.2.2]
H3C3 (138069423): histone H3.1 [K11253]
138076790: histone H3.3A-like [K11253]
H3-3B (138084692): histone H3.3 [K11253]
138091175: histone H3.3A-like [K11253]
NSD2 (138081902): [histone H3]-lysine36 N-dimethyltransferase NSD2 [K11424; EC 2.1.1.357]
DOT1L (138085311): [histone H3]-lysine79 N-trimethyltransferase [K11427; EC 2.1.1.360]
KDM6A (138071128): lysine-specific demethylase 6A [K11447; EC 1.14.11.68]
JMJD1C (138087092): jumonji domain-containing protein 1C [K11449; EC 1.14.11.-]
BMI1 (138091060): polycomb group RING finger protein 4 [K11459]
SIN3A (138094854): paired amphipathic helix protein Sin3a [K11644]
DDX5 (138082719): ATP-dependent RNA helicase DDX5/DBP2 [K12823; EC 5.6.2.7]
FUS (138075429): RNA-binding protein FUS [K13098]
PRCC (138073415): proline-rich protein PRCC [K13105]
EWSR1 (138093928): RNA-binding protein EWS [K13209]
BAK1 (138069441): Bcl-2 homologous antagonist/killer [K14021]
NFKBIZ (138091338): (RefSeq) NF-kappa-B inhibitor zeta [K14242]
138071220: transcription initiation factor TFIID subunit 15 [K14651]
TAF15 (138083021): transcription initiation factor TFIID subunit 15 [K14651]
MEN1 (138082821): menin [K14970]
MLLT3 (138081289): YEATS domain-containing protein 1/3 [K15187]
MLLT1 (138086192): YEATS domain-containing protein 1/3 [K15187]
CCNT2 (138075440): cyclin T [K15188]
CCNT1 (138078844): cyclin T [K15188]
SLC45A3 (138090708): solute carrier family 45, member 3 [K15379]
ARNT2 (138094879): aryl hydrocarbon receptor nuclear translocator 2 [K15589]
ETV4 (138083939): ets translocation variant 4 [K15592]
ETV5 (138080485): ets translocation variant 5 [K15593]
LYL1 (138085986): protein lyl-1 [K15604]
KLF3 (138081904): krueppel-like factor 3 [K15605]
TLX3 (138094662): T-cell leukemia homeobox protein 3 [K15607]
PBX3 (138073087): pre-B-cell leukemia transcription factor 3 [K15610]
138090189: rhombotin-2 [K15612]
LMO2 (138092629): rhombotin-2 [K15612]
MEIS1 (138082838): homeobox protein Meis1 [K15613]
138073434: homeobox protein SIX1 [K15614]
SIX4 (138073936): homeobox protein SIX4 [K15615]
EYA1 (138088815): eyes absent homolog 1 [K15616; EC 3.1.3.48]
LDB1 (138070477): LIM domain-binding protein 1 [K15617]
BCL6 (138073575): B-cell lymphoma 6 protein [K15618]
SPINT1 (138073787): Kunitz-type protease inhibitor 1 [K15619]
MLF1 (138083330): myeloid leukemia factor 1 [K15622]
SS18L1 (138091729): protein SSXT [K15623]
SS18 (138097416): protein SSXT [K15623]
138071791: protein SSX [K15624]
NUPR1 (138076132): nuclear protein 1 [K15626]
ASPSCR1 (138083760): tether containing UBX domain for GLUT4 [K15627]
BIRC2 (138092359): baculoviral IAP repeat-containing protein 2/3 [K16060]
BIRC3 (138092468): baculoviral IAP repeat-containing protein 2/3 [K16060]
HOXA10 (138080413): homrobox protein Hox-A10 [K17443]
ID2 (138078284): DNA-binding protein inhibitor ID2 [K17693]
DUSP6 (138078010): dual specificity protein phosphatase 6 [K21946; EC 3.1.3.16, 3.1.3.48]
HOXA9 (138080291): homeobox protein Hox-A9 [K21950]
HOXA11 (138080297): homeobox protein Hox-A11 [K21951]
BCL11B (138095205): B-cell lymphoma/leukemia 11B [K22046]
